One subsystem of Gut microbiome atlas model msp_0920, a genome-scale metabolic model of unclassified Prevotellaceae (metagenomic species pangenome msp_0920): 16 reactions.
The model file names no subsystems; reactions are grouped by the subsystem or pathway that their identifiers have in BiGG, VMH, KEGG or MetaCyc, so a group may be only a fragment of its pathway.

reaction | equation | compartment | EC | gene rule | PMID
UDPglucose 4-epimerase | UDP-glucose <=> UDP-galactose | cytosol | 5.1.3.2 | - | -
Galactosylglycerol galactohydrolase | H2O + Galactosylglycerol => Glycerol + Galactose | cytosol | 3.2.1.22 | - | -
ATP:D-galactose 1-phosphotransferase | ATP + Galactose => ADP + D-Galactose 1-phosphate | cytosol | 2.7.1.6 | - | -
1-alpha-D-Galactosyl-myo-inositol galactohydrolase | H2O + Galactinol => Galactose + L-Inositol | cytosol | 3.2.1.22 | - | -
Epimelibiose galactohydrolase | H2O + Epimelibiose => Galactose + D-Mannose | cytosol | 3.2.1.22 | - | -
Melibiitol galactohydrolase | H2O + Melibiitol => Galactose + Sorbitol | cytosol | 3.2.1.22 | - | -
D-Galactonate hydro-lyase | D-Galactonate => H2O + 2-Dehydro-3-deoxy-D-galactonate | cytosol | 4.2.1.6 | - | -
ATP:D-tagatose-6-phosphate 1-phosphotransferase | ATP + D-Tagatose 6-phosphate => ADP + D-Tagatose 1,6-biphosphate | cytosol | 2.7.1.11, 2.7.1.144, 2.7.1.145, 2.7.1.56 | - | -
ITP:D-Tagatose 6-phosphate 1-phosphotransferase | ITP + D-Tagatose 6-phosphate <=> IDP + D-Tagatose 1,6-biphosphate | cytosol | 2.7.1.11 | - | -
CTP:D-Tagatose 6-phosphate 1-phosphotransferase | CTP + D-Tagatose 6-phosphate => CDP + D-Tagatose 1,6-biphosphate | cytosol | 2.7.1.11 | - | -
UTP:D-Tagatose 6-phosphate 1-phosphotransferase | UTP + D-Tagatose 6-phosphate => UDP + D-Tagatose 1,6-biphosphate | cytosol | 2.7.1.11 | - | -
a-galactosidase (stachyose) | H2O + Stachyose => Galactose + Melitose | cytosol | 3.2.1.22 | - | -
Raffinose galactohydrolase | H2O + Melitose => Sucrose + Galactose | cytosol | 3.2.1.22 | - | -
alpha-D-Glucoside glucohydrolase | H2O + Sucrose => D-Glucose + D-Fructose | cytosol | 3.2.1.20, 3.2.1.26, 3.2.1.48 | - | -
rxn03838 | H2O + Manninotriose => Galactose + Melibiose | cytosol | 3.2.1.22 | - | -
alpha-D-Glucoside glucohydrolase | H2O + Melibiose => D-Glucose + Galactose | cytosol | 3.2.1.20, 3.2.1.22 | - | -

Subsystem: Galactose metabolism